# Leishmaniasis - Piliocolobus tephrosceles (Ugandan red Colobus)
KEGG pathway pteh05140
Organism: Piliocolobus tephrosceles (Ugandan red Colobus) (Eukaryotes > Animals > Mammals > Primates)
Genes are placed on KEGG's reference pathway by orthology. The organism may not use every step.
Class: Human Diseases > Infectious disease: parasitic

Leishmania is an intracellular protozoan parasite of macrophages that causes visceral, mucosal, and cutaneous diseases. The parasite is transmitted to humans by sandflies, where they survive and proliferate intracellularly by deactivating the macrophage. Successful infection of Leishmania is achieved by alteration of signaling events in the host cell, leading to enhanced production of the autoinhibitory molecules like TGF-beta and decreased induction of cytokines such as IL12 for protective immunity. Nitric oxide production is also inhibited. In addition, defective expression of major histocompatibility complex (MHC) genes silences subsequent T cell activation mediated by macrophages, resulting in abnormal immune responses.

[Interactions and regulation (reference wiring, genes placed by orthology)]
* TLR4/TLR2 activates MYD88.
* TLR4/TLR2 indirectly activates NOS2.
* MYD88 activates IRAK1/IRAK4.
* IRAK1/IRAK4 activates TRAF6.
* TRAF6 activates the complex of TAB1/TAB2 + MAP3K7.
* The complex of TAB1/TAB2 + MAP3K7 indirectly phosphorylates NFKBIB/NFKBIA.
* NFKBIB/NFKBIA dissociates from NFKB1/RELA.
* NFKB1/RELA induces expression of IL1A, IL1B, IL12A/IL12B and TNF.
* NOS2 activates Nitric oxide.
* IL4 indirectly inhibits NOS2.
* IL10 indirectly inhibits NOS2.
* C3 binds CR1.
* CR1 indirectly activates PTGS2.
* PTGS2 activates Prostaglandin E2.
* C3 binds ITGAM/ITGB2.
* ITGAM/ITGB2 indirectly activates PTGS2.
* TGFB1/TGFB2/TGFB3 indirectly inhibits NOS2.
* FCGR1A/FCGR2A/111525035 [FCGR3] indirectly activates MAPK12 group (MAPK12, MAPK14, MAPK13, MAPK11) and PTGS2.
* MAPK12 group induces expression of NOS2 and IL12A/IL12B.
* EEF1A2 group (EEF1A2, EEF1A1, 111529633 [EEF1A], 111531969 [EEF1A], 111534378 [EEF1A]) activates PTPN6.
* PTPN6 inhibits MAPK3/MAPK1 and JAK1/JAK2 by dephosphorylation.
* MAPK3/MAPK1 activates ELK1 and JUN by phosphorylation.
* ELK1 induces expression of FOS.
* JAK1/JAK2 activates STAT1 by phosphorylation.
* STAT1 induces expression of NOS2, IL12A/IL12B and 111528117 [MHC2] group (111528117 [MHC2], 111528118 [MHC2], 111528121 [MHC2], 111528969 [MHC2], 111531072 [MHC2], 111531076 [MHC2], 111533291 [MHC2], 111534655 [MHC2], 111534740 [MHC2], 111535151 [MHC2], 111535152 [MHC2], 111535153 [MHC2], 111535155 [MHC2], 111535157 [MHC2], 111542902 [MHC2], 111542904 [MHC2]).
* N-Acylsphingosine inhibits PRKCB.
* N-Acylsphingosine indirectly inhibits MAPK3/MAPK1.
* PRKCB activates the complex of NCF2 + NCF4 + NCF1.
* PRKCB activates MAPK3/MAPK1 by phosphorylation.
* The complex of NCF2 + NCF4 + NCF1 dissociates from the complex of CYBB + CYBA.
* IFNG binds the complex of IFNGR1 + IFNGR2.
* The complex of IFNGR1 + IFNGR2 binds JAK1/JAK2.
* The complex of IFNGR1 + IFNGR2 indirectly induces expression of MARCKSL1.

[Genes]
* NFKB1 (111547971): nuclear factor NF-kappa-B p105 subunit isoform X1 [K02580]
* NFKBIB (111554041): NF-kappa-B inhibitor beta isoform X1 [K02581]
* TNF (111523940): tumor necrosis factor [K03156]
* TRAF6 (111521878): TNF receptor-associated factor 6 [K03175; EC 2.3.2.27]
* EEF1A2 (111520500): elongation factor 1-alpha 2 [K03231]
* 111529633: LOW QUALITY PROTEIN: elongation factor 1-alpha 1 [K03231]
* 111531969: elongation factor 1-alpha 1 [K03231]
* 111534378: elongation factor 1-alpha 1-like isoform X1 [K03231]
* EEF1A1 (111547448): elongation factor 1-alpha 1 [K03231]
* C3 (111522637): complement C3 [K03990]
* CR1 (111531168): complement receptor type 1 [K04011]
* MAPK3 (111525729): mitogen-activated protein kinase 3 isoform X1 [K04371; EC 2.7.11.24]
* MAPK1 (111530673): mitogen-activated protein kinase 1 [K04371; EC 2.7.11.24]
* ELK1 (111535736): ETS domain-containing protein Elk-1 [K04375]
* FOS (111521118): proto-oncogene c-Fos [K04379]
* IL1A (111528223): interleukin-1 alpha [K04383]
* TAB1 (111548993): TGF-beta-activated kinase 1 and MAP3K7-binding protein 1 isoform X1 [K04403]
* TAB2 (111523666): TGF-beta-activated kinase 1 and MAP3K7-binding protein 2 isoform X1 [K04404]
* MAP3K7 (111538092): mitogen-activated protein kinase kinase kinase 7 isoform X1 [K04427; EC 2.7.11.25]
* MAPK12 (111532954): mitogen-activated protein kinase 12 [K04441; EC 2.7.11.24]
* MAPK14 (111542972): mitogen-activated protein kinase 14 isoform X1 [K04441; EC 2.7.11.24]
* MAPK13 (111542973): mitogen-activated protein kinase 13 isoform X1 [K04441; EC 2.7.11.24]
* MAPK11 (111549140): mitogen-activated protein kinase 11 isoform X1 [K04441; EC 2.7.11.24]
* JAK2 (111543300): tyrosine-protein kinase JAK2 isoform X1 [K04447; EC 2.7.10.2]
* JUN (111523160): transcription factor AP-1 [K04448]
* IL1B (111528224): interleukin-1 beta [K04519]
* IFNG (111528616): interferon gamma [K04687]
* MYD88 (111523175): myeloid differentiation primary response protein MyD88 isoform X1 [K04729]
* IRAK1 (111531307): interleukin-1 receptor-associated kinase 1 [K04730; EC 2.7.11.1]
* IRAK4 (111520209): interleukin-1 receptor-associated kinase 4 isoform X1 [K04733; EC 2.7.11.1]
* NFKBIA (111524454): NF-kappa-B inhibitor alpha [K04734]
* RELA (111522422): transcription factor p65 isoform X1 [K04735]
* IFNGR1 (111525525): interferon gamma receptor 1 isoform X1 [K05132]
* IFNGR2 (111525329): interferon gamma receptor 2 [K05133]
* IL12A (111550126): interleukin-12 subunit alpha [K05406]
* IL12B (111547191): interleukin-12 subunit beta [K05425]
* IL4 (111529515): interleukin-4 [K05430]
* IL10 (111522811): interleukin 10 [K05443]
* PTPN6 (111555969): tyrosine-protein phosphatase non-receptor type 6 isoform X1 [K05697; EC 3.1.3.48]
* ITGB1 (111546659): integrin beta-1 [K05719]
* ITGAM (111525626): integrin alpha-M isoform X1 [K06461]
* 111525035: LOW QUALITY PROTEIN: low affinity immunoglobulin gamma Fc region receptor III-like [K06463]
* ITGB2 (111526930): integrin beta-2 [K06464]
* FCGR2A (111525036): low affinity immunoglobulin gamma Fc region receptor II-a isoform X1 [K06472]
* ITGA4 (111542790): integrin alpha-4 [K06483]
* FCGR1A (111543589): high affinity immunoglobulin gamma Fc receptor I isoform X1 [K06498]
* 111528117: HLA class II histocompatibility antigen, DM beta chain [K06752]
* 111528118: HLA class II histocompatibility antigen, DM alpha chain isoform X1 [K06752]
* 111528121: HLA class II histocompatibility antigen, DO beta chain [K06752]
* 111528969: mamu class II histocompatibility antigen, DR alpha chain [K06752]
* 111531072: HLA class II histocompatibility antigen, DO alpha chain isoform X1 [K06752]
* 111531076: HLA class II histocompatibility antigen, DP beta 1 chain [K06752]
* 111533291: HLA class II histocompatibility antigen, DRB1-4 beta chain isoform X1 [K06752]
* 111534655: HLA class II histocompatibility antigen, DQ alpha 1 chain-like [K06752]
* 111534740: HLA class II histocompatibility antigen, DRB1-16 beta chain-like [K06752]
* 111535151: HLA class II histocompatibility antigen, DQ beta 1 chain isoform X1 [K06752]
* 111535152: HLA class II histocompatibility antigen, DQ alpha 2 chain [K06752]
* 111535153: HLA class II histocompatibility antigen, DRB1-4 beta chain [K06752]
* 111535155: HLA class II histocompatibility antigen, DRB1-9 beta chain [K06752]
* 111535157: LOW QUALITY PROTEIN: HLA class II histocompatibility antigen, DQ beta 1 chain [K06752]
* 111542902: HLA class II histocompatibility antigen, DP alpha 1 chain isoform X1 [K06752]
* 111542904: uncharacterized protein LOC111542904 [K06752]
* CYBA (111553835): cytochrome b-245 light chain [K08009]
* NCF2 (111536947): neutrophil cytosol factor 2 isoform X1 [K08010]
* NCF1 (111547038): neutrophil cytosol factor 1 isoform X1 [K08011]
* NCF4 (111549050): neutrophil cytosol factor 4 isoform X1 [K08012]
* TLR2 (111553190): toll-like receptor 2 [K10159]
* TLR4 (111550322): toll-like receptor 4 [K10160]
* JAK1 (111541367): tyrosine-protein kinase JAK1 isoform X1 [K11217; EC 2.7.10.2]
* STAT1 (111546340): signal transducer and activator of transcription 1-alpha/beta [K11220]
* PTGS2 (111536921): prostaglandin G/H synthase 2 [K11987; EC 1.14.99.1]
* NOS2 (111520811): nitric oxide synthase, inducible [K13241; EC 1.14.13.39]
* TGFB1 (111554142): transforming growth factor beta-1 proprotein isoform X2 [K13375]
* TGFB2 (111537117): transforming growth factor beta-2 proprotein isoform X1 [K13376]
* TGFB3 (111555026): transforming growth factor beta-3 proprotein [K13377]
* MARCKSL1 (111547560): MARCKS-related protein [K13536]
* PRKCB (111524197): protein kinase C beta type isoform X1 [K19662; EC 2.7.11.13]
* CYBB (111536296): cytochrome b-245 heavy chain [K21421; EC 1.-.-.-]
